Pyrimidine metabolism - Methylobacterium fujisawaense
KEGG pathway mfuj00240
Organism: Methylobacterium fujisawaense (Prokaryotes > Bacteria > Alphaproteobacteria > Methylobacterium)
The steps and any description are KEGG's general ones. This genome's genes are matched to them by orthology.
Only part of this genome's gene assignments is listed here.
Class: Metabolism > Nucleotide metabolism

## De novo pyrimidine biosynthesis, glutamine (+ PRPP) => UMP (module M00051, partly present)
1) L-Glutamine => Carbamoyl phosphate. 2 ATP + L-Glutamine + HCO3- + H2O <=> 2 ADP + Orthophosphate + L-Glutamate + Carbamoyl phosphate (R00575, EC 6.3.5.5). Catalysed by carbamoyl-phosphate synthase large subunit: carB (ABC766_06420); carbamoyl-phosphate synthase small subunit: carA (ABC766_06405).
2) Carbamoyl phosphate => N-Carbamoyl-L-aspartate. Reaction R01397.
3) N-Carbamoyl-L-aspartate <=> (S)-Dihydroorotate. (S)-Dihydroorotate + H2O <=> N-Carbamoyl-L-aspartate (R01993, EC 3.5.2.3). Catalysed by dihydroorotase: ABC766_17150.
4) (S)-Dihydroorotate <=> Orotate. (S)-Dihydroorotate + Quinone <=> Orotate + Hydroquinone (R01868, EC 1.3.5.2). Catalysed by dihydroorotate dehydrogenase: ABC766_06530.
5) Orotate + 5-Phospho-alpha-D-ribose 1-diphosphate <=> Orotidine 5'-phosphate. Orotidine 5'-phosphate + Diphosphate <=> Orotate + 5-Phospho-alpha-D-ribose 1-diphosphate (R01870, EC 2.4.2.10). Catalysed by orotate phosphoribosyltransferase: ABC766_12845.
6) Orotidine 5'-phosphate => UMP. Orotidine 5'-phosphate <=> UMP + CO2 (R00965, EC 4.1.1.23). Catalysed by orotidine-5'-phosphate decarboxylase: pyrF (ABC766_31590).

## Pyrimidine degradation, uracil => beta-alanine, thymine => 3-aminoisobutanoate (module M00046, partly present)
1) Uracil <=> 5,6-Dihydrouracil. Reaction R00978 or R00977.
2) 5,6-Dihydrouracil <=> 3-Ureidopropionate. 5,6-Dihydrouracil + H2O <=> 3-Ureidopropionate (R02269, EC 3.5.2.2). Catalysed by dihydropyrimidinase: hydA (ABC766_19665).
3) 3-Ureidopropionate => beta-Alanine. 3-Ureidopropionate + H2O <=> beta-Alanine + CO2 + Ammonia (R00905, EC 3.5.1.6). Catalysed by beta-ureidopropionase / N-carbamoyl-L-amino-acid hydrolase: ABC766_01230.
4) New starting compound: Thymine <=> (R)-5,6-Dihydrothymine. Reaction R01415 or R11026.
5) (R)-5,6-Dihydrothymine <=> (R)-3-Ureidoisobutyrate. (R)-5,6-Dihydrothymine + H2O <=> (R)-3-Ureidoisobutyrate (R03055, EC 3.5.2.2). Catalysed by dihydropyrimidinase: hydA.
6) (R)-3-Ureidoisobutyrate => (R)-3-Amino-2-methylpropanoate. (R)-3-Ureidoisobutyrate + H2O <=> (R)-3-Amino-2-methylpropanoate + CO2 + Ammonia (R04666, EC 3.5.1.6). Catalysed by beta-ureidopropionase / N-carbamoyl-L-amino-acid hydrolase: ABC766_01230.

## Pyrimidine deoxyribonucleotide biosynthesis, UDP => dTTP (module M00938, partly present)
1) UDP => dUDP. Reaction R02018.
2) dUDP <=> dUTP. ATP + dUDP <=> ADP + dUTP (R02331, EC 2.7.4.6). Catalysed by nucleoside-diphosphate kinase: ndk (ABC766_06835).
3) dUTP => dUMP. dUTP + H2O <=> dUMP + Diphosphate (R02100, EC 3.6.1.23). Catalysed by dUTP diphosphatase: dut (ABC766_28390).
4) dUMP => dTMP. Reaction R02101 or R06613.
5) dTMP => dTDP. ATP + dTMP <=> ADP + dTDP (R02094, EC 2.7.4.9). Catalysed by dTMP kinase: tmk (ABC766_01550).
6) dTDP <=> dTTP. ATP + dTDP <=> ADP + dTTP (R02093, EC 2.7.4.6). Catalysed by nucleoside-diphosphate kinase: ndk.

## Pyrimidine degradation, uracil => 3-hydroxypropanoate (module M00939, partly present)
1) Uracil => (Z)-3-Ureidoacrylate peracid. Uracil + Reduced FMN + Oxygen <=> (Z)-3-Ureidoacrylate peracid + FMN (R09936, EC 1.14.99.46). Catalysed by pyrimidine oxygenase: rutA (ABC766_01180).
2) (Z)-3-Ureidoacrylate peracid => (Z)-3-Peroxyaminoacrylate. (Z)-3-Ureidoacrylate peracid + H2O <=> (Z)-3-Peroxyaminoacrylate + Carbamate (R09947, EC 3.5.1.110). Catalysed by ureidoacrylate peracid hydrolase: rutB (ABC766_01185).
3) (Z)-3-Peroxyaminoacrylate <=> Aminoacrylate (R09982). Catalysed by aminoacrylate peracid reductase: rutC (ABC766_01190).
4) Aminoacrylate => 3-Oxopropanoate. Aminoacrylate + H2O <=> 3-Oxopropanoate + Ammonia (R09983, EC 3.5.1.-). Catalysed by aminoacrylate hydrolase: rutD (ABC766_01195).
5) 3-Oxopropanoate => 3-Hydroxypropanoate. Reaction R09289.

## Pyrimidine ribonucleotide biosynthesis, UMP => UDP/UTP,CDP/CTP (module M00052, partly present)
1) UMP <=> UDP. ATP + UMP <=> ADP + UDP (R00158, EC 2.7.4.22). Catalysed by uridylate kinase: pyrH (ABC766_22115).
2) UDP <=> UTP. ATP + UDP <=> ADP + UTP (R00156, EC 2.7.4.6). Catalysed by nucleoside-diphosphate kinase: ndk.
3) UTP => CTP. Reaction R00571 or R00573.
4) CTP <=> CDP. ATP + CDP <=> ADP + CTP (R00570, EC 2.7.4.6). Catalysed by nucleoside-diphosphate kinase: ndk.

## Further reactions
  Uracil => UMP. UMP + Diphosphate <=> Uracil + 5-Phospho-alpha-D-ribose 1-diphosphate (R00966, EC 2.4.2.9). Catalysed by uracil phosphoribosyltransferase: upp (ABC766_25475).
  UMP => Uridine. UMP + H2O <=> Uridine + Orthophosphate (R00963, EC 3.1.3.5). Catalysed by 5'/3'-nucleotidase: surE (ABC766_28415).
  dUMP => dUDP. ATP + dUMP <=> ADP + dUDP (R02098, EC 2.7.4.9). Catalysed by dTMP kinase: tmk.
  dUMP => Deoxyuridine. dUMP + H2O <=> Deoxyuridine + Orthophosphate (R02102, EC 3.1.3.5). Catalysed by 5'/3'-nucleotidase: surE.
  Deoxyuridine <=> Uracil. Deoxyuridine + Orthophosphate <=> Uracil + 2-Deoxy-D-ribose 1-phosphate (R02484, EC 2.4.2.4). Catalysed by thymidine phosphorylase: deoA (ABC766_19755).
  dTMP => Thymidine. dTMP + H2O <=> Thymidine + Orthophosphate (R01569, EC 3.1.3.5). Catalysed by 5'/3'-nucleotidase: surE.
  Thymidine <=> Thymine + 2-Deoxy-D-ribose 1-phosphate. Thymidine + Orthophosphate <=> Thymine + 2-Deoxy-D-ribose 1-phosphate (R01570, EC 2.4.2.4). Catalysed by thymidine phosphorylase: deoA.
  dTTP => dTMP. dTTP + H2O <=> dTMP + Diphosphate (R11323, EC 3.6.1.9). Catalysed by nucleoside triphosphate diphosphatase: mazG (ABC766_00925).
  Ureidoacrylate => Aminoacrylate + Carbamate. Ureidoacrylate + H2O <=> Aminoacrylate + Carbamate (R09980, EC 3.5.1.110). Catalysed by ureidoacrylate peracid hydrolase: rutB.
  UTP => UMP. UTP + H2O <=> UMP + Diphosphate (R00662, EC 3.6.1.9). Catalysed by nucleoside triphosphate diphosphatase: mazG.
  CTP => CMP. CTP + H2O <=> CMP + Diphosphate (R00515, EC 3.6.1.9). Catalysed by nucleoside triphosphate diphosphatase: mazG.
  CMP => Cytidine. CMP + H2O <=> Cytidine + Orthophosphate (R00511, EC 3.1.3.5). Catalysed by 5'/3'-nucleotidase: surE.
  CMP <=> CDP. ATP + CMP <=> ADP + CDP (R00512, EC 2.7.4.25). Catalysed by CMP/dCMP kinase: cmk (ABC766_11340).
  dCDP <=> dCTP. ATP + dCDP <=> ADP + dCTP (R02326, EC 2.7.4.6). Catalysed by nucleoside-diphosphate kinase: ndk.
  dCMP => Deoxycytidine. dCMP + H2O <=> Deoxycytidine + Orthophosphate (R01664, EC 3.1.3.5). Catalysed by 5'/3'-nucleotidase: surE.
  dCMP <=> dCDP. ATP + dCMP <=> ADP + dCDP (R01665, EC 2.7.4.25). Catalysed by CMP/dCMP kinase: cmk.
  2'-Deoxy-5-hydroxymethylcytidine-5'-diphosphate => 2'-Deoxy-5-hydroxymethylcytidine-5'-triphosphate. 2'-Deoxy-5-hydroxymethylcytidine-5'-diphosphate + ATP <=> 2'-Deoxy-5-hydroxymethylcytidine-5'-triphosphate + ADP (R00139, EC 2.7.4.6). Catalysed by nucleoside-diphosphate kinase: ndk.
  3'-UMP => Uridine. 3'-UMP + H2O <=> Uridine + Orthophosphate (R01877, EC 3.1.3.6). Catalysed by 5'/3'-nucleotidase: surE.
  3'-CMP => Cytidine. 3'-CMP + H2O <=> Cytidine + Orthophosphate (R02370, EC 3.1.3.6). Catalysed by 5'/3'-nucleotidase: surE.
